A KEGG organism pathway
Organism: Luidia clathrata (European starfish) (Eukaryotes > Animals > other Deuterostomes > Echinoderms)
Projected from a reference pathway through KEGG orthologs, so not all of it need apply to this organism.

Interactions and regulation (reference wiring, genes placed by orthology)
  Key: -> activation, -| inhibition, => induced expression, =| repressed expression, --- binding, -+- dissociation, ..> indirect effect, -/- lost interaction, ... state change.
  117306874 [SEC13]/117303893 [SEC31] --- 117289789 [SEC23]/117303648 [SEC24]/117303672 [SEC24]; 117303847 [SAR1]
  117304853 [PREB] -> 117303847 [SAR1]
  117297621 [ERO1L] -> 117293087 [PDIA1] group (117293087 [PDIA1], 117299786 [PDIA4], 117300731 [PDIA6], 117290958 [ERP29], 117301178 [TXNDC5])
  117306977 [BCAP31] --- the complex of 117289465 [SSR1] group (117289465 [SSR1], 117296082 [SSR2], 117302719 [SSR3], 117307402 [SSR4]) + 117307364 [SEC61A]/117291475 [SEC61B]
  117300136 [SVIP] -| 117299579 [UBXN1_4] group (117299579 [UBXN1_4], 117288234 [UBXN6], 117288388 [UBXN6], 117303898 [UBXN8], 117299336 [NSFL1C]); 117292608 [NPLOC4]
  117300136 [SVIP] --- 117297408 [VCP]
  117299579 [UBXN1_4] group --- 117297408 [VCP]
  117292608 [NPLOC4] --- 117297408 [VCP]; 117290423 [UFD1]
  117294485 [EIF2AK3] -> 117304497 [EIF2S1] (phosphorylation)
  117304497 [EIF2S1] -> 117292700 [ATF4]
  117292959 [ERN1] -> 117302925 [TRAF2]
  117302925 [TRAF2] -> 117296380 [MAP3K5]
  117296380 [MAP3K5] -> 117303045 [MAP2K7]
  117303045 [MAP2K7] -> 117303638 [JNK]
  117291957 [BCL2] -| 117305181 [BAX]/117291487 [BAK]

Genes
  117307364: protein transport protein Sec61 subunit alpha [K10956]
  117291475: protein transport protein Sec61 subunit beta-like [K09481]
  117302307: translocation protein SEC62-like [K12275]
  117296449: translocation protein SEC63 homolog [K09540]
  117307022: dolichyl-diphosphooligosaccharide--protein glycosyltransferase subunit 1-like [K12666]
  117300828: dolichyl-diphosphooligosaccharide--protein glycosyltransferase subunit 2-like [K12667]
  117289680: dolichyl-diphosphooligosaccharide--protein glycosyltransferase subunit dad1-like [K12668]
  117302459: dolichyl-diphosphooligosaccharide--protein glycosyltransferase 48 kDa subunit-like [K12670]
  117287809: dolichyl-diphosphooligosaccharide--protein glycosyltransferase subunit STT3B-like [K07151; EC 2.4.99.18]
  117300575: dolichyl-diphosphooligosaccharide--protein glycosyltransferase subunit STT3A [K07151; EC 2.4.99.18]
  117305559: tumor suppressor candidate 3-like [K19478]
  117290018: oligosaccharyltransferase complex subunit ostc-like [K26501]
  117295524: keratinocyte-associated protein 2-like [K28202]
  117294625: mannosyl-oligosaccharide glucosidase-like [K01228; EC 3.2.1.106]
  117296824: ribosome-binding protein 1-like [K14000]
  117294578: nucleotide exchange factor SIL1-like [K14001]
  117301386: hypoxia up-regulated protein 1-like [K09486]
  117302863: endoplasmic reticulum chaperone BiP-like [K09490; EC 5.6.1.10]
  117291847: dnaJ homolog subfamily B member 11-like [K09517]
  117300322: dnaJ homolog subfamily C member 1-like [K09521]
  117298439: dnaJ homolog subfamily C member 3-like [K09523]
  117291319: dnaJ homolog subfamily C member 10-like isoform X1 [K09530; EC 1.8.4.-]
  117306858: endoplasmin-like [K09487]
  117287972: neutral alpha-glucosidase AB-like [K05546; EC 3.2.1.207]
  117297644: glucosidase 2 subunit beta-like [K08288]
  117293677: calnexin-like [K08054]
  117295476: protein disulfide-isomerase A3-like [K08056; EC 5.3.4.1]
  117298016: calreticulin-like [K08057]
  117296334: mannosyl-oligosaccharide 1,2-alpha-mannosidase IA-like [K01230; EC 3.2.1.113]
  117303061: endoplasmic reticulum mannosyl-oligosaccharide 1,2-alpha-mannosidase-like isoform X1 [K23741; EC 3.2.1.209]
  117294806: vesicular integral-membrane protein VIP36-like [K10082]
  117305890: protein ERGIC-53-like [K10080]
  117304853: prolactin regulatory element-binding protein-like [K14003]
  117303847: GTP-binding protein SAR1b-like [K07953; EC 3.6.5.-]
  117306874: protein SEC13 homolog [K14004]
  117303893: protein transport protein Sec31A-like isoform X1 [K14005]
  117289789: protein transport protein Sec23A-like [K14006]
  117303648: protein transport protein Sec24C-like [K14007]
  117303672: protein transport protein Sec24A-like [K14007]
  117298748: UDP-glucose:glycoprotein glucosyltransferase 1-like [K11718; EC 2.4.1.-]
  117307225: ER degradation-enhancing alpha-mannosidase-like protein 1 [K10084]
  117289615: ER degradation-enhancing alpha-mannosidase-like protein 2 [K10085]
  117303142: ER degradation-enhancing alpha-mannosidase-like protein 3 [K10086]
  117293087: protein disulfide-isomerase-like [K09580; EC 5.3.4.1]
  117299786: protein disulfide-isomerase A4-like [K09582; EC 5.3.4.1]
  117300731: protein disulfide-isomerase A6 homolog [K09584; EC 5.3.4.1]
  117290958: endoplasmic reticulum resident protein 29-like [K09586]
  117301178: thioredoxin domain-containing protein 5-like [K13984; EC 5.3.4.1]
  117297621: ERO1-like protein beta isoform X1 [K10950; EC 1.8.4.-]
  117288322: protein OS-9-like isoform X1 [K10088]
  117299293: endoplasmic reticulum lectin 1-like [K14008]
  117289465: translocon-associated protein subunit alpha-like [K13249]
  117296082: translocon-associated protein subunit beta-like [K13250]
  117302719: translocon-associated protein subunit gamma-like [K13251]
  117307402: translocon-associated protein subunit delta-like [K04571]
  117306977: B-cell receptor-associated protein 31-like [K14009]
  117300895: translocating chain-associated membrane protein 1-like [K14010]
  117289741: derlin-1-like [K11519]
  117290837: derlin-2-like [K13989]
  117299579: UBX domain-containing protein 1-like [K24348]
  117288234: UBX domain-containing protein 6-like [K14011]
  117288388: UBX domain-containing protein 6-like [K14011]
  117303898: UBX domain-containing protein 8-like [K24351]
  117299336: NSFL1 cofactor p47-like [K14012]
  117300136: small VCP/p97-interacting protein-like [K14014]
  117297408: transitional endoplasmic reticulum ATPase [K13525]
  117292608: nuclear protein localization protein 4 homolog [K14015]
  117290423: ubiquitin recognition factor in ER-associated degradation protein 1-like isoform X1 [K14016]
  117287907: heat shock cognate 71 kDa protein-like [K03283]
  117288505: heat shock cognate 71 kDa protein [K03283]
  117292293: heat shock 70 kDa protein IV-like [K03283]
  117295461: heat shock 70 kDa protein IV-like [K03283]
  117288472: dnaJ homolog subfamily A member 1-like [K09502]
  117289449: dnaJ homolog subfamily A member 2-like [K09503]
  117303902: dnaJ homolog subfamily B member 12-like [K09518]
  117299459: dnaJ homolog subfamily C member 5-like [K09525]
  117289017: heat shock protein 83-like [K04079]
  117293194: 97 kDa heat shock protein-like [K09485]
  117304568: BAG family molecular chaperone regulator 2-like [K09556]
  117305372: hsp70-binding protein 1-like [K09562]
  117289429: alpha-crystallin B chain-like [K09542]
  117297901: phospholipase A-2-activating protein-like [K14018]
  117297888: UV excision repair protein RAD23 homolog A-like [K10839]
  117295397: ubiquilin-4-like isoform X1 [K04523]
  117291574: peptide-N(4)-(N-acetyl-beta- glucosaminyl)asparagine amidase-like isoform X1 [K01456; EC 3.5.1.52]
  117288530: ataxin-3-like [K11863; EC 3.4.22.-]
  117302155: ubiquitin conjugation factor E4 B-like isoform X1 [K10597; EC 2.3.2.27]
  117294485: eukaryotic translation initiation factor 2-alpha kinase 3-like [K08860; EC 2.7.11.1]
  117304497: eukaryotic translation initiation factor 2 subunit 1-like [K03237]
  117292700: activating transcription factor of chaperone-like [K04374]
  117291957: apoptosis regulator R11-like isoform X1 [K02161]
  117302974: cyclic AMP-dependent transcription factor ATF-6 beta-like [K09049]
  117289244: membrane-bound transcription factor site-1 protease-like [K08653; EC 3.4.21.112]
  117296281: membrane-bound transcription factor site-2 protease-like [K07765; EC 3.4.24.85]
  117292959: serine/threonine-protein kinase/endoribonuclease IRE1-like [K08852; EC 2.7.11.1, 3.1.26.-]
  117302925: TNF receptor-associated factor 3-like [K03173; EC 2.3.2.27]
  117296380: mitogen-activated protein kinase kinase kinase 15-like isoform X1 [K04426; EC 2.7.11.25]
  117303045: dual specificity mitogen-activated protein kinase kinase 7-like [K04431; EC 2.7.12.2]
  117303638: stress-activated protein kinase JNK-like [K04440; EC 2.7.11.24]
  117305181: apoptosis regulator BAX-like [K02159]
  117291487: bcl-2 homologous antagonist/killer-like isoform X1 [K14021]
  117288839: E3 ubiquitin-protein ligase MARCH6-like [K10661; EC 2.3.2.27]
  117297033: ubiquitin-conjugating enzyme E2 J1-like [K10578; EC 2.3.2.23]
  117302163: ubiquitin-conjugating enzyme E2 J2-like [K04554; EC 2.3.2.23]
  117290283: ubiquitin-conjugating enzyme E2 G1-like [K10575; EC 2.3.2.23]
  117291641: ubiquitin-conjugating enzyme E2 G2-like [K04555; EC 2.3.2.23]
  117291107: E3 ubiquitin-protein ligase synoviolin B-like isoform X1 [K10601; EC 2.3.2.27]
  117290431: E3 ubiquitin-protein ligase RNF185-like [K10666; EC 2.3.2.27]
  117301258: selenoprotein S-like [K14025]
  117290893: protein sel-1 homolog 1-like isoform X1 [K14026]
  117289723: E3 ubiquitin-protein ligase AMFR-like [K10636; EC 2.3.2.36]
  117292802: STIP1 homology and U box-containing protein 1-like [K09561; EC 2.3.2.27]
  117303671: ubiquitin-conjugating enzyme E2-17 kDa-like [K06689; EC 2.3.2.23]
  117303697: ubiquitin-conjugating enzyme E2-17 kDa [K06689; EC 2.3.2.23]
  117296826: E3 ubiquitin-protein ligase parkin-like isoform X1 [K04556; EC 2.3.2.31]
  117293427: RING-box protein 1 [K03868; EC 2.3.2.32]
  117287769: cullin-1-like [K03347]
  117304093: S-phase kinase-associated protein 1-like [K03094]

This pathway is Protein processing in endoplasmic reticulum - Luidia clathrata (European starfish).
KEGG pathway arun04141
Class: Genetic Information Processing > Folding, sorting and degradation
